ADRA2A
Organism: Canis lupus familiaris

Ligands in cell-cell communication lists:
APP (Amyloid-beta precursor protein (Fragment)): listed by ConnectomeDB2025; inferred from the human pair; PMID 28646018